Pathway: O-Antigen nucleotide sugar biosynthesis - Bradyrhizobium cosmicum
KEGG pathway brs00541
Organism: Bradyrhizobium cosmicum (Prokaryotes > Bacteria > Alphaproteobacteria > Bradyrhizobium)
Projected from a reference pathway through KEGG orthologs, so not all of it need apply to this organism.
Class: Metabolism > Glycan biosynthesis and metabolism

[GDP-D-Rha4N biosynthesis, Fru-6P => GDP-D-Rha4N (module M01006, complete in this genome)]
1. D-Fructose 6-phosphate => D-Mannose 6-phosphate. D-Mannose 6-phosphate <=> D-Fructose 6-phosphate (R00772, EC 5.3.1.8). Catalysed by mannose-1-phosphate guanylyltransferase / mannose-6-phosphate isomerase: manC (S23_23360), manC (S23_56410).
2. D-Mannose 6-phosphate <=> D-Mannose 1-phosphate (R01818, EC 5.4.2.8). Catalysed by phosphomannomutase / phosphoglucomutase: S23_66610.
3. D-Mannose 1-phosphate <=> GDP-mannose. GTP + D-Mannose 1-phosphate <=> Diphosphate + GDP-mannose (R00885, EC 2.7.7.13). Catalysed by mannose-1-phosphate guanylyltransferase / mannose-6-phosphate isomerase: manC.
4. GDP-mannose => GDP-4-dehydro-6-deoxy-D-mannose. GDP-mannose <=> GDP-4-dehydro-6-deoxy-D-mannose + H2O (R00888, EC 4.2.1.47). Catalysed by GDPmannose 4,6-dehydratase: gmd (S23_28410), gmd (S23_22730).
5. GDP-4-dehydro-6-deoxy-D-mannose => GDP-4-amino-4,6-dideoxy-alpha-D-mannose. GDP-4-amino-4,6-dideoxy-alpha-D-mannose + 2-Oxoglutarate <=> GDP-4-dehydro-6-deoxy-D-mannose + L-Glutamate (R10460, EC 2.6.1.102). Catalysed by perosamine synthetase: S23_22630, S23_46160.

[CDP-Abe biosynthesis, Glc-1P => CDP-Abe (module M01030, partly present)]
1. D-Glucose 1-phosphate <=> CDP-glucose. CTP + D-Glucose 1-phosphate <=> Diphosphate + CDP-glucose (R00956, EC 2.7.7.33). Catalysed by glucose-1-phosphate cytidylyltransferase: S23_22460.
2. CDP-glucose => CDP-4-dehydro-6-deoxy-D-glucose. CDP-glucose <=> CDP-4-dehydro-6-deoxy-D-glucose + H2O (R02426, EC 4.2.1.45). Catalysed by CDP-glucose 4,6-dehydratase: S23_22470.
3. CDP-4-dehydro-6-deoxy-D-glucose => CDP-4-dehydro-3,6-dideoxy-D-glucose. Reaction R03391 or R03392. No gene is listed for this step.
4. CDP-4-dehydro-3,6-dideoxy-D-glucose => CDP-abequose. Reaction R08711. No gene is listed for this step.

[Further reactions]
UDP-glucose => UDP-glucuronate. UDP-glucose + H2O + 2 NAD+ <=> UDP-glucuronate + 2 NADH + 2 H+ (R00286, EC 1.1.1.22). Catalysed by UDPglucose 6-dehydrogenase: ugdH (S23_56400), ugdH (S23_66640).
UDP-N-acetyl-2-amino-2-deoxy-D-glucuronate => UDP-2-acetamido-2-deoxy-alpha-D-ribo-hex-3-uluronate. UDP-N-acetyl-2-amino-2-deoxy-D-glucuronate + NAD+ <=> UDP-2-acetamido-2-deoxy-alpha-D-ribo-hex-3-uluronate + NADH + H+ (R10140, EC 1.1.1.335). Catalysed by UDP-N-acetyl-2-amino-2-deoxyglucuronate dehydrogenase: S23_22680.
GDP-4-dehydro-6-deoxy-D-mannose => GDP-L-fucose. GDP-L-fucose + NADP+ <=> GDP-4-dehydro-6-deoxy-D-mannose + NADPH + H+ (R05692, EC 1.1.1.271). Catalysed by GDP-L-fucose synthase: fcl (S23_28420), fcl (S23_22740).
D-Glucose 1-phosphate <=> UDP-glucose. UTP + D-Glucose 1-phosphate <=> Diphosphate + UDP-glucose (R00289, EC 2.7.7.9). Catalysed by UTP--glucose-1-phosphate uridylyltransferase: exoN (S23_10690).
N-Acetyl-alpha-D-glucosamine 1-phosphate => UDP-N-acetyl-alpha-D-glucosamine. UTP + N-Acetyl-alpha-D-glucosamine 1-phosphate <=> Diphosphate + UDP-N-acetyl-alpha-D-glucosamine (R00416, EC 2.7.7.23). Catalysed by bifunctional UDP-N-acetylglucosamine pyrophosphorylase / glucosamine-1-phosphate N-acetyltransferase: glmU (S23_35060).

[Other genes on the map]
S23_47000: putative short-chain dehydrogenase [K01784; EC 5.1.3.2]
S23_02420: putative oxidoreductase protein [K01784; EC 5.1.3.2]
galE (S23_23120): UDP-galactose 4-epimerase [K01784; EC 5.1.3.2]
S23_22500: putative GDP-6-deoxy-D-lyxo-4-hexulose reductase [K01784; EC 5.1.3.2]
lspL (S23_23350): UDP-glucuronic acid epimerase [K08679; EC 5.1.3.6]
lspL (S23_56420): UDP-glucuronic acid epimerase [K08679; EC 5.1.3.6]

[Modules complete in this genome]
GDP-L-Fuc biosynthesis, GDP-Man => GDP-L-Fuc (M01016)
GDP-D-Rha4N biosynthesis, Fru-6P => GDP-D-Rha4N (M01006)
